Organism: Beta vulgaris
Source: MapMan bin assignment (PLAZA 5.0)

Genes assigned to this bin (3):
- EL10Ac2g03284
- EL10As18g24161
- EL10As18g24163

MapMan bin: Cell cycle organisation > cytokinesis > endoplasmic reticulum (ER) reorganisation > ER body formation factor (NAIP)
Identifier: 13.4.5.4
Parent bin: Cell cycle organisation > cytokinesis > endoplasmic reticulum (ER) reorganisation
